One subsystem of AGORA2 Proteus vulgaris ATCC 49132, a genome-scale metabolic model of Proteus vulgaris ATCC 49132, version 2.01: 11 reactions and 9 genes.
Reactions are grouped by the subsystem they have in other AGORA2 strains.

- ATP + 5-Phospho-alpha-D-ribose 1-diphosphate → Diphosphate + 1-(5-Phosphoribosyl)-ATP in the cytoplasm. ATP phosphoribosyltransferase (EC 2.4.2.17), encoded by Proteus_vulgaris_ATCC_49132__.RAST.CDS.3226.
- H2O + 1-(5-Phosphoribosyl)-ATP → H+ + Diphosphate + 1-(5-Phosphoribosyl)-AMP in the cytoplasm. phosphoribosyl-ATP pyrophosphatase (EC 3.6.1.31), encoded by Proteus_vulgaris_ATCC_49132__.RAST.CDS.3233 and Proteus_vulgaris_ATCC_49132__.RAST.CDS.3233.
- H2O + 1-(5-Phosphoribosyl)-AMP → 1-(5-Phosphoribosyl)-5-[(5-phosphoribosylamino)methylideneamino]imidazole-4-carboxamide in the cytoplasm. phosphoribosyl-AMP cyclohydrolase (EC 3.5.4.19), encoded by Proteus_vulgaris_ATCC_49132__.RAST.CDS.3233 and Proteus_vulgaris_ATCC_49132__.RAST.CDS.3233.
- 1-(5-Phosphoribosyl)-5-[(5-phosphoribosylamino)methylideneamino]imidazole-4-carboxamide ⇌ 5-[(5-phospho-1-deoxyribulos-1-ylamino)methylideneamino]-1-(5-phosphoribosyl)imidazole-4-carboxamide in the cytoplasm. 1-(5-phosphoribosyl)-5-[(5-phosphoribosylamino)methylideneamino)imidazole-4-carboxamide isomerase (EC 5.3.1.16), encoded by Proteus_vulgaris_ATCC_49132__.RAST.CDS.3231.
- L-glutamine + 5-[(5-phospho-1-deoxyribulos-1-ylamino)methylideneamino]-1-(5-phosphoribosyl)imidazole-4-carboxamide → 5-Amino-1-(5-Phospho-D-ribosyl)imidazole-4-carboxamide + D-erythro-1-(Imidazol-4-yl)glycerol 3-phosphate + L-glutamate + H+ in the cytoplasm. Imidazole-glycerol-3-phosphate synthase (EC 2.4.2.-), encoded by Proteus_vulgaris_ATCC_49132__.RAST.CDS.3232 and Proteus_vulgaris_ATCC_49132__.RAST.CDS.3230.
- D-erythro-1-(Imidazol-4-yl)glycerol 3-phosphate → H2O + 3-(Imidazol-4-yl)-2-oxopropyl phosphate in the cytoplasm. imidazoleglycerol-phosphate dehydratase (EC 4.2.1.19), encoded by Proteus_vulgaris_ATCC_49132__.RAST.CDS.3229.
- 2-Oxoglutarate + L-Histidinol phosphate ⇌ L-glutamate + 3-(Imidazol-4-yl)-2-oxopropyl phosphate in the cytoplasm. Histidinol-phosphate aminotransferase (EC 2.6.1.9), encoded by unknown gene and Proteus_vulgaris_ATCC_49132__.RAST.CDS.3228.
- H2O + L-Histidinol phosphate → L-Histidinol + phosphate in the cytoplasm. histidinol-phosphatase (EC 3.1.3.15), encoded by Proteus_vulgaris_ATCC_49132__.RAST.CDS.3229.
- L-Histidinol + NAD+ ⇌ H+ + L-Histidinal + NADH in the cytoplasm. L-histidinol:NAD+ oxidoreductase, encoded by Proteus_vulgaris_ATCC_49132__.RAST.CDS.3227.
- H2O + L-Histidinal + NAD+ → 2 H+ + L-histidine + NADH in the cytoplasm. L-histidinal:NAD+ oxidoreductase, encoded by Proteus_vulgaris_ATCC_49132__.RAST.CDS.3227.
- H2O + imidazole-4-acetaldehyde + NAD+ → 2 H+ + imidazol-4-ylacetate + NADH in the cytoplasm. Imidazole Acetaldeyde Dehydrogenase (EC 1.2.1.3), encoded by Proteus_vulgaris_ATCC_49132__.RAST.CDS.1694.

Subsystem: Histidine metabolism